Organism: Paenibacillus pinisoli. Proteins placed by automatic annotation (unreviewed entries).

Sub-pathway: 2-hydroxy-3-oxobutyl phosphate from D-ribulose 5-phosphate
Step 1 of 1: 3,4-dihydroxy-2-butanone-4-phosphate synthase (EC 4.1.99.12); GTP cyclohydrolase II (EC 3.5.4.25). Genes: ribBA (D3P09_20285, A0A3A6PHD3)
  D-ribulose 5-phosphate = (2S)-2-hydroxy-3-oxobutyl phosphate + formate + H(+) [RHEA:18457]
  GTP + 4 H2O = 2,5-diamino-6-hydroxy-4-(5-phosphoribosylamino)-pyrimidine + formate + 2 phosphate + 3 H(+) [RHEA:23704]

Sub-pathway: 5-amino-6-(D-ribitylamino)uracil from GTP
Step 2 of 4: diaminohydroxyphosphoribosylaminopyrimidine deaminase (EC 3.5.4.26); 5-amino-6-(5-phosphoribosylamino)uracil reductase (EC 1.1.1.193). Genes: ribD (D3P09_20275, A0A3A6PFE8)
  2,5-diamino-6-hydroxy-4-(5-phosphoribosylamino)-pyrimidine + H2O + H(+) = 5-amino-6-(5-phospho-D-ribosylamino)uracil + NH4(+) [RHEA:21868]
  5-amino-6-(5-phospho-D-ribitylamino)uracil + NADP(+) = 5-amino-6-(5-phospho-D-ribosylamino)uracil + NADPH + H(+) [RHEA:17845]

Sub-pathway: riboflavin from 2-hydroxy-3-oxobutyl phosphate and 5-amino-6-(D-ribitylamino)uracil
Step 1 of 2: 6,7-dimethyl-8-ribityllumazine synthase (EC 2.5.1.78). Genes: ribH (D3P09_20290, A0A3A6PJF1)
  (2S)-2-hydroxy-3-oxobutyl phosphate + 5-amino-6-(D-ribitylamino)uracil = 6,7-dimethyl-8-(1-D-ribityl)lumazine + phosphate + 2 H2O + H(+) [RHEA:26152]

Pathway: riboflavin biosynthesis (cofactor biosynthesis) in Paenibacillus pinisoli.
